Chlorella Ohadii GEM (fayazsoleymani/c_ohadii_GEM): tetrahydrofolate biosynthesis
Organism: Chlorella ohadii
3 reactions and 5 genes.
The model file names no subsystems; reactions are grouped by the subsystem or pathway that their identifiers have in BiGG, VMH, KEGG or MetaCyc, so a group may be only a fragment of its pathway.

- DIHYDROFOLATE-GLU-N + NADPH + H+ -> NADP+ + THF-GLU-N in the cytoplasm. dihydrofolate reductase (EC 1.5.1.3), encoded by KAI7835631.1 or KAI7835628.1.
- (7,8-dihydropterin-6-yl)methyl diphosphate [mitochondrion] + 4-aminobenzoate [mitochondrion] + 3.49073e-05 prot_KAI7844650.1 [0] -> 7,8-dihydropteroate [mitochondrion] + diphosphate [mitochondrion]. dihydropteroate synthase;(2-amino-4-hydroxy-7,8-dihydropteridin-6-yl)methyl-diphosphate:4-aminobenzoate 2-amino-4-hydroxydihydropteridine-6-methenyltransferase (EC 2.5.1.15), encoded by KAI7839512.1.
- 7,8-dihydropteroate [mitochondrion] + ATP [mitochondrion] + L-glutamate [mitochondrion] -> pmet_DIHYDROFOLATESYNTH-RXN [0]. dihydrofolate synthetase;folylpolyglutamate synthase_mitochondrion (EC 6.3.2.12), encoded by KAI7836146.1 and KAI7844583.1.

Genes: KAI7835631.1, KAI7835628.1, KAI7839512.1, KAI7836146.1, KAI7844583.1